A KEGG organism pathway
Organism: Streptomyces hundungensis (Prokaryotes > Bacteria > Actinomycetota > Streptomyces)
Projected from a reference pathway through KEGG orthologs, so not all of it need apply to this organism.

## Genes
ssb2_1 (DWB77_00011): Single-stranded DNA-binding protein 2 [K03111]
ssb2_2 (DWB77_03883): Single-stranded DNA-binding protein 2 [K03111]
ssb (DWB77_05001): Single-stranded DNA-binding protein [K03111]
ssb1 (DWB77_05011): Single-stranded DNA-binding protein 1 [K03111]
recF (DWB77_03914): DNA replication and repair protein RecF [K03629]
recO (DWB77_05227): DNA repair protein RecO [K03584]
recR (DWB77_04170): Recombination protein RecR [K06187]
recA (DWB77_02068): Protein RecA [K03553]
polA_3 (DWB77_05745): DNA polymerase I [K02335; EC 2.7.7.7]
ruvA (DWB77_06233): Holliday junction ATP-dependent DNA helicase RuvA [K03550]
ruvB (DWB77_06234): Holliday junction ATP-dependent DNA helicase RuvB [K03551; EC 5.6.2.4]
ruvC (DWB77_06232): Crossover junction endodeoxyribonuclease RuvC [K01159; EC 3.1.21.10]
recG (DWB77_02315): ATP-dependent DNA helicase RecG [K03655; EC 5.6.2.4]
recD2_1 (DWB77_04948): ATP-dependent RecD-like DNA helicase [K03581; EC 3.1.11.5]
dnaE1 (DWB77_05665): DNA polymerase III subunit alpha [K02337; EC 2.7.7.7]
dnaN (DWB77_03912): DNA polymerase III subunit beta [K02338; EC 2.7.7.7]
dnaX_1 (DWB77_03751): DNA polymerase III subunit gamma/tau [K02343; EC 2.7.7.7]
DWB77_05135: hypothetical protein [K02340; EC 2.7.7.7]
dnaX_2 (DWB77_04234): DNA polymerase III subunit gamma/tau [K02341; EC 2.7.7.7]
dnaQ_1 (DWB77_01804): DNA polymerase III subunit epsilon [K02342; EC 2.7.7.7]
dnaQ_2 (DWB77_05889): DNA polymerase III subunit epsilon [K02342; EC 2.7.7.7]
polC (DWB77_06218): DNA polymerase III PolC-type [K02342; EC 2.7.7.7]
priA_2 (DWB77_06282): putative primosomal protein N' [K04066; EC 5.6.2.4]

This pathway is Homologous recombination - Streptomyces hundungensis.
KEGG pathway shun03440
Class: Genetic Information Processing > Replication and repair
